Protein biosynthesis > mRNA quality control > NGD No-Go Decay > DOM34-HBS1 aberrant mRNA detection complex
Triticum aestivum, MapMan bin assignment (PLAZA 5.0)

Identifier: 17.3.3.1
Parent bin: Protein biosynthesis > mRNA quality control > NGD No-Go Decay
Child terms with annotated genes: Protein biosynthesis > mRNA quality control > NGD No-Go Decay > DOM34-HBS1 aberrant mRNA detection complex > component DOM34/LML1 (11); Protein biosynthesis > mRNA quality control > NGD No-Go Decay > DOM34-HBS1 aberrant mRNA detection complex > GTPase component HBS1/SPL33/SKI7 (6)

Protein biosynthesis > mRNA quality control > NGD No-Go Decay > DOM34-HBS1 aberrant mRNA detection complex > component DOM34/LML1 (11):
LOC123047004, LOC123054835, LOC123066048, LOC123075100, LOC123131160, LOC123131161, LOC123131164, LOC123134780, LOC123141984, LOC123141986, LOC123190678

Protein biosynthesis > mRNA quality control > NGD No-Go Decay > DOM34-HBS1 aberrant mRNA detection complex > GTPase component HBS1/SPL33/SKI7 (6):
- LOC123046604 (elongation factor 1-alpha)
- LOC123047409 (HBS1-like protein)
- LOC123054472 (HBS1-like protein)
- LOC123055211 (HBS1-like protein)
- LOC123190335 (HBS1-like protein)
- LOC123191047 (HBS1-like protein)
